AGORA2 Escherichia coli ERR1203920: Transport, periplasmatic (part 1 of 2)
Organism: Escherichia coli ERR1203920
445 reactions.

1. 1,5-Diaminopentane diffusion extracellular to periplasm (15DAPtex)
   1,5-Diaminopentane [extracellular space] ⇌ 1,5-Diaminopentane [periplasm]

2. Lysine/Cadaverine antiporter, periplasmatic (CADVtpp)
   1,5-Diaminopentane [cytosol] + H+ [periplasm] + L-lysine [periplasm] ⇌ 1,5-Diaminopentane [periplasm] + H+ [cytosol] + L-lysine [cytosol]

3. L-lysine reversible transport via proton symport, periplasmatic (LYSt2rpp)
   H+ [periplasm] + L-lysine [periplasm] ⇌ H+ [cytosol] + L-lysine [cytosol]

4. L-lysine transport out via proton antiport (cytoplasm to extracellular), periplasmatic (LYSt3pp)
   H+ [periplasm] + L-lysine [cytosol] → H+ [cytosol] + L-lysine [periplasm]

5. L-lysine diffusion extracellular to periplasm (LYS_Ltex)
   L-lysine [extracellular space] ⇌ L-lysine [periplasm]

6. L-lysine transport via ABC system, periplasmatic (LYSabcpp), EC 3.6.3.21
   ATP [cytosol] + H2O [cytosol] + L-lysine [periplasm] → ADP [cytosol] + H+ [cytosol] + L-lysine [cytosol] + phosphate [cytosol]

7. 1,5-Diaminopentane (cadaverine) export, periplasmatic (15DAPtpp)
   1,5-Diaminopentane [cytosol] → 1,5-Diaminopentane [periplasm]

8. meso-2,6-Diaminoheptanedioate diffusion extracellular to periplasm (26DAP_Mtex)
   meso-2,6-Diaminoheptanedioate [extracellular space] ⇌ meso-2,6-Diaminoheptanedioate [periplasm]

9. meso-2,6-Diaminoheptanedioate transport via proton symport, reversible, periplasmatic (26DAPt2rpp)
   meso-2,6-Diaminoheptanedioate [periplasm] + H+ [periplasm] ⇌ meso-2,6-Diaminoheptanedioate [cytosol] + H+ [cytosol]

10. 2-Dehydro-3-deoxy-D-gluconate diffusion extracellular to periplasm (2DDGLCNtex)
   2-Dehydro-3-deoxy-D-gluconate [extracellular space] ⇌ 2-Dehydro-3-deoxy-D-gluconate [periplasm]

11. 2-dehydro-3-deoxy-D-gluconate transport via proton symport, reversible, periplasmatic (DDGLCNt2rpp)
   2-Dehydro-3-deoxy-D-gluconate [periplasm] + H+ [periplasm] ⇌ 2-Dehydro-3-deoxy-D-gluconate [cytosol] + H+ [cytosol]

12. 2-Hydroxyphenylacetate diffusion extracellular to periplasm (2HYOXPLACtex)
   2-Hydroxyphenylacetate [extracellular space] ⇌ 2-Hydroxyphenylacetate [periplasm]

13. 2-Hydroxyphenylacetate transport in via proton symport reversible, periplasmatic (2HYOXPLACt2rpp)
   2-Hydroxyphenylacetate [periplasm] + H+ [periplasm] ⇌ 2-Hydroxyphenylacetate [cytosol] + H+ [cytosol]

14. 2-Oxobutanoate diffusion extracellular to periplasm (2OBUTtex)
   2-Oxobutanoate [extracellular space] ⇌ 2-Oxobutanoate [periplasm]

15. 2-Oxobutanoate transport via proton symport, reversible, periplasmatic (2OBUTt2rpp)
   2-Oxobutanoate [periplasm] + H+ [periplasm] ⇌ 2-Oxobutanoate [cytosol] + H+ [cytosol]

16. 4-Aminobutanoate diffusion extracellular to periplasm (4ABUTtex)
   4-Aminobutanoate [extracellular space] ⇌ 4-Aminobutanoate [periplasm]

17. 4-aminobutyrate reversible transport in via proton symport, irreversible, periplasmatic (ABUTt2pp)
   4-Aminobutanoate [periplasm] + H+ [periplasm] → 4-Aminobutanoate [cytosol] + H+ [cytosol]

18. 4-aminobutyrate/glutamate antiport, periplasmatic (GLUABUTt7pp)
   4-Aminobutanoate [cytosol] + L-glutamate [periplasm] ⇌ 4-Aminobutanoate [periplasm] + L-glutamate [cytosol]

19. 4-Aminobenzoate diffusion extracellular to periplasm (4ABZtex)
   4-Aminobenzoate [extracellular space] ⇌ 4-Aminobenzoate [periplasm]

20. 4-aminobenzoic acid transport via proton symport, periplasmatic (4ABZt2pp)
   4-Aminobenzoate [periplasm] + H+ [periplasm] → 4-Aminobenzoate [cytosol] + H+ [cytosol]

21. 5-Methyltetrahydrofolate diffusion extracellular to periplasm (5MTHFtex)
   5-Methyltetrahydrofolate [extracellular space] ⇌ 5-Methyltetrahydrofolate [periplasm]

22. 7-Dehydrochenodeoxycholate diffusion extracellular to periplasm (7DHCDCHOLtex)
   7-Dehydrochenodeoxycholate [extracellular space] ⇌ 7-Dehydrochenodeoxycholate [periplasm]

23. 3alpha,12alpha-Dihydroxy-7-oxo-5beta-cholanate diffusion extracellular to periplasm (7OCHOLATEtex)
   3alpha,12alpha-Dihydroxy-7-oxo-5beta-cholanate [extracellular space] ⇌ 3alpha,12alpha-Dihydroxy-7-oxo-5beta-cholanate [periplasm]

24. Bile acid transport, 7-Dehydrocholate, periplasmatic (BIACt4pp)
   3alpha,12alpha-Dihydroxy-7-oxo-5beta-cholanate [periplasm] + H+ [periplasm] ⇌ 3alpha,12alpha-Dihydroxy-7-oxo-5beta-cholanate [cytosol] + H+ [cytosol]

25. acetoacetate diffusion extracellular to periplasm (ACACtex)
   Acetoacetate [extracellular space] ⇌ Acetoacetate [periplasm]

26. Acetoacetate Transport via Proton Symport, periplasmatic (ACACt2pp)
   Acetoacetate [periplasm] + H+ [periplasm] ⇌ Acetoacetate [cytosol] + H+ [cytosol]

27. acetaldehyde diffusion extracellular to periplasm (ACALDtex)
   Acetaldehyde [extracellular space] ⇌ Acetaldehyde [periplasm]

28. Acetaldehyde Reversible Transport, periplasmatic (ACALDtpp)
   Acetaldehyde [periplasm] ⇌ Acetaldehyde [cytosol]

29. N-acetyl-D-glucosamine diffusion extracellular to periplasm (ACGAMtex)
   N-acetyl-D-glucosamine [extracellular space] ⇌ N-acetyl-D-glucosamine [periplasm]

30. N-Acetyl-D-glucosamine transport via PEP:Pyr PTS, periplasmatic (ACGAptspp)
   N-acetyl-D-glucosamine [periplasm] + Phosphoenolpyruvate [cytosol] → N-acetyl-D-glucosamine 6-phosphate(2-) [cytosol] + Pyruvate [cytosol]

31. acetate diffusion extracellular to periplasm (ACtex)
   Acetate [extracellular space] ⇌ Acetate [periplasm]

32. acetate transporter, periplasmatic (ACtrpp)
   Acetate [periplasm] ⇌ Acetate [cytosol]

33. Adenosine diffusion extracellular to periplasm (ADNtex)
   Adenosine [extracellular space] ⇌ Adenosine [periplasm]

34. Adenosine Transport Cnt3, periplasmatic (ADNCNT3tcpp)
   Adenosine [periplasm] + H+ [periplasm] ⇌ Adenosine [cytosol] + H+ [cytosol]

35. Adenosylcobalamin diffusion extracellular to periplasm (ADOCBLtex)
   Adenosylcobalamin [extracellular space] ⇌ Adenosylcobalamin [periplasm]

36. Adenosylcobalamin transport via ABC system, periplasmatic (ADOCBLabcpp)
   Adenosylcobalamin [periplasm] + ATP [cytosol] + H2O [cytosol] → Adenosylcobalamin [cytosol] + ADP [cytosol] + H+ [cytosol] + phosphate [cytosol]

37. Release of B12 by SIMPle Diffusion, periplasmatic (CBLTDepp)
   Adenosylcobalamin [cytosol] → Adenosylcobalamin [periplasm]

38. 2-Oxoglutarate diffusion extracellular to periplasm (AKGtex)
   2-Oxoglutarate [extracellular space] ⇌ 2-Oxoglutarate [periplasm]

39. 2-oxoglutarate reversible transport via symport, periplasmatic (AKGt2rpp)
   2-Oxoglutarate [periplasm] + H+ [periplasm] ⇌ 2-Oxoglutarate [cytosol] + H+ [cytosol]

40. L-alanyl-L-aspartate diffusion extracellular to periplasm (ALAASPtex)
   L-alanyl-L-aspartate [extracellular space] ⇌ L-alanyl-L-aspartate [periplasm]

41. L-alanyl-L-aspartate transport via ABC system, periplasmatic (ALAASPabcpp)
   L-alanyl-L-aspartate [periplasm] + ATP [cytosol] + H2O [cytosol] → ADP [cytosol] + L-alanyl-L-aspartate [cytosol] + H+ [cytosol] + phosphate [cytosol]

42. L-alanyl-L-glutamine diffusion extracellular to periplasm (ALAGLNtex)
   L-alanyl-L-glutamine [extracellular space] ⇌ L-alanyl-L-glutamine [periplasm]

43. L-alanyl-L-glutamine transport via ABC system, periplasmatic (ALAGLNabcpp)
   L-alanyl-L-glutamine [periplasm] + ATP [cytosol] + H2O [cytosol] → ADP [cytosol] + L-alanyl-L-glutamine [cytosol] + H+ [cytosol] + phosphate [cytosol]

44. L-alanyl-L-glutamate diffusion extracellular to periplasm (ALAGLUtex)
   L-alanyl-L-glutamate [extracellular space] ⇌ L-alanyl-L-glutamate [periplasm]

45. L-alanyl-L-glutamate transport via ABC system, periplasmatic (ALAGLUabcpp)
   L-alanyl-L-glutamate [periplasm] + ATP [cytosol] + H2O [cytosol] → ADP [cytosol] + L-alanyl-L-glutamate [cytosol] + H+ [cytosol] + phosphate [cytosol]

46. L-alanylglycine diffusion extracellular to periplasm (ALAGLYtex)
   L-alanylglycine [extracellular space] ⇌ L-alanylglycine [periplasm]

47. L-alanylglycine transport via ABC system, periplasmatic (ALAGLYabcpp)
   L-alanylglycine [periplasm] + ATP [cytosol] + H2O [cytosol] → ADP [cytosol] + L-alanylglycine [cytosol] + H+ [cytosol] + phosphate [cytosol]

48. L-alanyl-L-histidine diffusion extracellular to periplasm (ALAHIStex)
   L-alanyl-L-histidine [extracellular space] ⇌ L-alanyl-L-histidine [periplasm]

49. L-alanyl-L-histidine transport via ABC system, periplasmatic (ALAHISabcpp)
   L-alanyl-L-histidine [periplasm] + ATP [cytosol] + H2O [cytosol] → ADP [cytosol] + L-alanyl-L-histidine [cytosol] + H+ [cytosol] + phosphate [cytosol]

50. L-alanyl-L-leucine diffusion extracellular to periplasm (ALALEUtex)
   L-alanyl-L-leucine [extracellular space] ⇌ L-alanyl-L-leucine [periplasm]

51. L-alanyl-L-leucine transport via ABC system, periplasmatic (ALALEUabcpp)
   L-alanyl-L-leucine [periplasm] + ATP [cytosol] + H2O [cytosol] → ADP [cytosol] + L-alanyl-L-leucine [cytosol] + H+ [cytosol] + phosphate [cytosol]

52. L-alanyl-L-threonine diffusion extracellular to periplasm (ALATHRtex)
   L-alanyl-L-threonine [extracellular space] ⇌ L-alanyl-L-threonine [periplasm]

53. L-alanyl-L-threonine transport via ABC system, periplasmatic (ALATHRabcpp)
   L-alanyl-L-threonine [periplasm] + ATP [cytosol] + H2O [cytosol] → ADP [cytosol] + L-alanyl-L-threonine [cytosol] + H+ [cytosol] + phosphate [cytosol]

54. D-alanine diffusion extracellular to periplasm (ALA_Dtex)
   D-alanine [extracellular space] ⇌ D-alanine [periplasm]

55. D-alanine transport in via proton symport (periplasm) (DALAt2pp)
   D-alanine [periplasm] + H+ [periplasm] → D-alanine [cytosol] + H+ [cytosol]

56. L-alanine diffusion extracellular to periplasm (ALA_Ltex)
   L-alanine [extracellular space] ⇌ L-alanine [periplasm]

57. L-Alanine Reversible Transport via Proton Symport, periplasmatic (ALAt2rpp)
   L-alanine [periplasm] + H+ [periplasm] ⇌ L-alanine [cytosol] + H+ [cytosol]

58. Allantoin diffusion extracellular to periplasm (ALLTNtex)
   Allantoin [extracellular space] ⇌ Allantoin [periplasm]

59. Allatoin transport in via proton symport, periplasmatic (ALLTNt2rpp)
   Allantoin [periplasm] + H+ [periplasm] ⇌ Allantoin [cytosol] + H+ [cytosol]

60. L-arabinose diffusion extracellular to periplasm (ARAB_Ltex)
   L-arabinose [extracellular space] ⇌ L-arabinose [periplasm]

61. L-arabinose transport via ABC system, periplasmatic (ARBabcpp), EC 3.6.3.17
   L-arabinose [periplasm] + ATP [cytosol] + H2O [cytosol] → ADP [cytosol] + L-arabinose [cytosol] + H+ [cytosol] + phosphate [cytosol]

62. Arbutin diffusion extracellular to periplasm (ARBTtex)
   Arbutin [extracellular space] ⇌ Arbutin [periplasm]

63. arbutin transport via PEP:Pyr PTS, periplasmatic (ARBTptspp)
   Arbutin [periplasm] + Phosphoenolpyruvate [cytosol] → Arbutin 6-phosphate [cytosol] + Pyruvate [cytosol]

64. L-arginine diffusion extracellular to periplasm (ARG_Ltex)
   L-arginine [extracellular space] ⇌ L-arginine [periplasm]

65. L-arginine transport via ABC system, periplasmatic (ARGabcpp), EC 3.6.3.21
   L-arginine [periplasm] + ATP [cytosol] + H2O [cytosol] → ADP [cytosol] + L-arginine [cytosol] + H+ [cytosol] + phosphate [cytosol]

66. Y+Lat2 Utilized Transport, periplasmatic (r1667pp)
   L-arginine [periplasm] + Ornithine [cytosol] ⇌ L-arginine [cytosol] + Ornithine [periplasm]

67. ornithine transport via ABC system, periplasmatic (ORNabcpp), EC 3.6.3.21
   ATP [cytosol] + H2O [cytosol] + Ornithine [periplasm] → ADP [cytosol] + H+ [cytosol] + Ornithine [cytosol] + phosphate [cytosol]

68. putrescine/ornithine antiporter, periplasmatic (PTRCORNt7pp)
   Ornithine [cytosol] + Putrescine [periplasm] ⇌ Ornithine [periplasm] + Putrescine [cytosol]

69. Ornithine diffusion extracellular to periplasm (ORNtex)
   Ornithine [extracellular space] ⇌ Ornithine [periplasm]

70. putrescine excretion (cytosol to extracellular), periplasmatic (PTRCtex2pp)
   Putrescine [cytosol] → Putrescine [periplasm]

71. Putrescine-ABC transport, periplasmatic (PTRCabcpp), EC 3.6.3.31
   ATP [cytosol] + H2O [cytosol] + Putrescine [periplasm] → ADP [cytosol] + H+ [cytosol] + phosphate [cytosol] + Putrescine [cytosol]

72. putrescine transport in via proton symport, periplasmatic (PTRCt2pp)
   H+ [periplasm] + Putrescine [periplasm] → H+ [cytosol] + Putrescine [cytosol]

73. Putrescine diffusion extracellular to periplasm (PTRCtex)
   Putrescine [extracellular space] ⇌ Putrescine [periplasm]

74. L-asparagine diffusion extracellular to periplasm (ASN_Ltex)
   L-asparagine [extracellular space] ⇌ L-asparagine [periplasm]

75. L-asparagine reversible transport via proton symport, periplasmatic (ASNt2rpp)
   L-asparagine [periplasm] + H+ [periplasm] ⇌ L-asparagine [cytosol] + H+ [cytosol]

76. L-aspartate diffusion extracellular to periplasm (ASP_Ltex)
   L-aspartate [extracellular space] ⇌ L-aspartate [periplasm]

77. L-aspartate transport via ABC system, periplasmatic (ASPabcpp), EC 3.6.3.21
   L-aspartate [periplasm] + ATP [cytosol] + H2O [cytosol] → ADP [cytosol] + L-aspartate [cytosol] + H+ [cytosol] + phosphate [cytosol]

78. Aspartate transport via proton symport (2 H) irreversible, periplasmatic (ASPt2_2ipp)
   L-aspartate [periplasm] + 2 H+ [periplasm] → L-aspartate [cytosol] + 2 H+ [cytosol]

79. L-asparate transport via proton symport (3 H), periplasmatic (ASPt2_3pp)
   L-aspartate [periplasm] + 3 H+ [periplasm] → L-aspartate [cytosol] + 3 H+ [cytosol]

80. Biotin diffusion extracellular to periplasm (BTNtex)
   Biotin [extracellular space] ⇌ Biotin [periplasm]

81. Biotin uptake via permease (reversible), periplasmatic (BTNT5rpp)
   Biotin [periplasm] ⇌ Biotin [cytosol]

82. butanesulfonate diffusion extracellular to periplasm (BUTSO3tex)
   butanesulfonate [extracellular space] ⇌ butanesulfonate [periplasm]

83. butanesulfonate transport via ABC system, periplasmatic (BUTSO3abcpp)
   ATP [cytosol] + butanesulfonate [periplasm] + H2O [cytosol] → ADP [cytosol] + butanesulfonate [cytosol] + H+ [cytosol] + phosphate [cytosol]

84. butyrate diffusion extracellular to periplasm (BUTtex)
   Butyrate [extracellular space] ⇌ Butyrate [periplasm]

85. Butyrate Transport via Proton Symport, Reversible, periplasmatic (BUTt2rpp)
   Butyrate [periplasm] + H+ [periplasm] ⇌ Butyrate [cytosol] + H+ [cytosol]

86. Benzamide transport via proton symport, periplasm (BZAMt2rpp)
   Benzamide [periplasm] + H+ [periplasm] ⇌ Benzamide [cytosol] + H+ [cytosol]

87. beta-glucuronidase reaction product export Benzoate, periplasmatic (BZtepp)
   benzoate [cytosol] → benzoate [periplasm]

88. benzoate diffusion extracellular to periplasm (BZtex)
   benzoate [extracellular space] ⇌ benzoate [periplasm]

89. chenodeoxycholate diffusion extracellular to periplasm (C02528tex)
   chenodeoxycholate [extracellular space] ⇌ chenodeoxycholate [periplasm]

90. Bile acid transport, chenodeoxycholate, periplasmatic (BIACt2pp)
   chenodeoxycholate [periplasm] + H+ [periplasm] ⇌ chenodeoxycholate [cytosol] + H+ [cytosol]

91. calcium(2+) diffusion extracellular to periplasm (CA2tex), EC 3.6.3.8
   calcium(2+) [extracellular space] ⇌ calcium(2+) [periplasm]

92. Calcium transport via proton antiport, irreversible, periplasmatic (CAt4ipp)
   calcium(2+) [periplasm] + H+ [cytosol] → calcium(2+) [cytosol] + H+ [periplasm]

93. Cob(I)alamin diffusion extracellular to periplasm (CBL1tex)
   Cob(I)alamin [extracellular space] ⇌ Cob(I)alamin [periplasm]

94. Cob(1)alamin transport via ABC system, periplasmatic (CBL1abcpp), EC 3.6.3.33
   ATP [cytosol] + Cob(I)alamin [periplasm] + H2O [cytosol] → ADP [cytosol] + Cob(I)alamin [cytosol] + H+ [cytosol] + phosphate [cytosol]

95. Cobalamin secretion, periplasmatic (CBl1tepp)
   Cob(I)alamin [cytosol] → Cob(I)alamin [periplasm]

96. Cob(II)alamin diffusion extracellular to periplasm (CBL2tex)
   Cob(II)alamin [extracellular space] ⇌ Cob(II)alamin [periplasm]

97. Cob(II)alamin transport via ABC system, periplasmatic (CBL2abcpp)
   ATP [cytosol] + Cob(II)alamin [periplasm] + H2O [cytosol] → ADP [cytosol] + Cob(II)alamin [cytosol] + H+ [cytosol] + phosphate [cytosol]

98. cadmium transport out via ABC system, periplasmatic (CD2abc1pp)
   ATP [cytosol] + Cadmium [cytosol] + H2O [cytosol] → ADP [cytosol] + Cadmium [periplasm] + H+ [cytosol] + phosphate [cytosol]

99. Cadmium diffusion extracellular to periplasm (CD2tex)
   Cadmium [extracellular space] ⇌ Cadmium [periplasm]

100. L-cysteinylglycine diffusion extracellular to periplasm (CGLYtex)
   L-cysteinylglycine [extracellular space] ⇌ L-cysteinylglycine [periplasm]

101. L-cysteinylglycine transport via ABC system, periplasmatic (CGLYabcpp)
   ATP [cytosol] + L-cysteinylglycine [periplasm] + H2O [cytosol] → ADP [cytosol] + L-cysteinylglycine [cytosol] + H+ [cytosol] + phosphate [cytosol]

102. Cholate diffusion extracellular to periplasm (CHOLATEtex)
   Cholate [extracellular space] ⇌ Cholate [periplasm]

103. Bile acid transport, cholate, periplasmatic (BIACt1pp)
   Cholate [periplasm] + H+ [periplasm] ⇌ Cholate [cytosol] + H+ [cytosol]

104. Choline diffusion extracellular to periplasm (CHOLtex)
   Choline [extracellular space] ⇌ Choline [periplasm]

105. choline transport via proton symport, reversible, periplasmatic (CHLt2rpp)
   Choline [periplasm] + H+ [periplasm] ⇌ Choline [cytosol] + H+ [cytosol]

106. Citrate diffusion extracellular to periplasm (CITtex)
   Citrate [extracellular space] ⇌ Citrate [periplasm]

107. Citrate transport via succinate antiport, periplasmatic (CITt7pp)
   Citrate [periplasm] + Succinate [cytosol] ⇌ Citrate [cytosol] + Succinate [periplasm]

108. succinate transport via proton symport (2 H), periplasmatic (SUCCt2_2pp)
   2 H+ [periplasm] + Succinate [periplasm] → 2 H+ [cytosol] + Succinate [cytosol]

109. Succintate transport via proton symport (3 H), periplasmatic (SUCCt2_3pp)
   3 H+ [periplasm] + Succinate [periplasm] → 3 H+ [cytosol] + Succinate [cytosol]

110. Succinate diffusion extracellular to periplasm (SUCCtex)
   Succinate [extracellular space] ⇌ Succinate [periplasm]

111. iron (III) dicitrate transport via ABC system, periplasmatic (FEDCabcpp)
   ATP [cytosol] + 2 Citrate [periplasm] + Fe3+ [periplasm] + H2O [cytosol] → ADP [cytosol] + 2 Citrate [cytosol] + Fe3+ [cytosol] + H+ [cytosol] + phosphate [cytosol]

112. Chloride diffusion extracellular to periplasm (CLtex)
   Chloride [extracellular space] ⇌ Chloride [periplasm]

113. Major Facilitator(MFS) TCDB:2.A.1.14.6, periplasmatic (r2137pp)
   Chloride [periplasm] ⇌ Chloride [cytosol]

114. carbon dioxide diffusion extracellular to periplasm (CO2tex)
   CO2 [extracellular space] ⇌ CO2 [periplasm]

115. CO2 Transporter via Diffusion, periplasmatic (CO2tpp)
   CO2 [periplasm] ⇌ CO2 [cytosol]

116. Co2+ diffusion extracellular to periplasm (COBALT2tex)
   Co2+ [extracellular space] ⇌ Co2+ [periplasm]

117. cobalt transport in/out via permease (no H+), periplasmatic (COBALTt5pp)
   Co2+ [cytosol] ⇌ Co2+ [periplasm]

118. L-Carnitine diffusion extracellular to periplasm (CRNtex)
   L-Carnitine [extracellular space] ⇌ L-Carnitine [periplasm]

119. Carnitine/butyrobetaine antiporter, periplasmatic (CRNt7pp)
   L-Carnitine [periplasm] + gamma-butyrobetaine [cytosol] ⇌ L-Carnitine [cytosol] + gamma-butyrobetaine [periplasm]

120. gamma-butyrobetaine diffusion extracellular to periplasm (GBBTNtex)
   gamma-butyrobetaine [extracellular space] ⇌ gamma-butyrobetaine [periplasm]

121. cytosine diffusion extracellular to periplasm (CSNtex)
   cytosine [extracellular space] ⇌ cytosine [periplasm]

122. cytosine transport in via proton symport, periplasmatic (CSNt2pp)
   cytosine [periplasm] + H+ [periplasm] → cytosine [cytosol] + H+ [cytosol]

123. crotonobetaine diffusion extracellular to periplasm (CTBTtex)
   crotonobetaine [extracellular space] ⇌ crotonobetaine [periplasm]

124. Crotonobetaine transport, periplasmatic (CTBTtpp)
   crotonobetaine [cytosol] → crotonobetaine [periplasm]

125. Cu2+ diffusion extracellular to periplasm (CU2tex)
   Cu2+ [extracellular space] ⇌ Cu2+ [periplasm]

126. Copper transport via ABC system, periplasmatic (Cuabcpp)
   ATP [cytosol] + Cu2+ [periplasm] + H2O [cytosol] → ADP [cytosol] + Cu2+ [cytosol] + H+ [cytosol] + phosphate [cytosol]

127. Copper export via ATPase, periplasmatic (Cut1pp)
   ATP [cytosol] + Cu2+ [cytosol] + H2O [cytosol] → ADP [cytosol] + Cu2+ [periplasm] + H+ [cytosol] + phosphate [cytosol]

128. Cytidine diffusion extracellular to periplasm (CYTDtex)
   Cytidine [extracellular space] ⇌ Cytidine [periplasm]

129. cytidine transport in via proton symport, periplasmatic (CYTDt2pp)
   Cytidine [periplasm] + H+ [periplasm] → Cytidine [cytosol] + H+ [cytosol]

130. Cytidine Transport in via Sodium Symport, periplasmatic (CYTDt4pp)
   Cytidine [periplasm] + Sodium [periplasm] → Cytidine [cytosol] + Sodium [cytosol]

131. 2-deoxyadenosine diffusion extracellular to periplasm (DAD_2tex)
   2-deoxyadenosine [extracellular space] ⇌ 2-deoxyadenosine [periplasm]

132. deoxyadenosine transport in via proton symport reversible, periplasmatic (DADNt2rpp)
   2-deoxyadenosine [periplasm] + H+ [periplasm] ⇌ 2-deoxyadenosine [cytosol] + H+ [cytosol]

133. Deoxycytidine diffusion extracellular to periplasm (DCYTtex)
   Deoxycytidine [extracellular space] ⇌ Deoxycytidine [periplasm]

134. deoxycytidine transport in via proton symport reversible, periplasmatic (DCYTt2rpp)
   Deoxycytidine [periplasm] + H+ [periplasm] ⇌ Deoxycytidine [cytosol] + H+ [cytosol]

135. Deoxyguanosine diffusion extracellular to periplasm (DGSNtex)
   Deoxyguanosine [extracellular space] ⇌ Deoxyguanosine [periplasm]

136. deoxyguanosine transport in via proton symport, periplasmatic (DGSNt2pp)
   Deoxyguanosine [periplasm] + H+ [periplasm] → Deoxyguanosine [cytosol] + H+ [cytosol]

137. Deoxyinosine diffusion extracellular to periplasm (DINtex)
   Deoxyinosine [extracellular space] ⇌ Deoxyinosine [periplasm]

138. deoxyinosine transport in via proton symport, periplasmatic (DINSt2pp)
   Deoxyinosine [periplasm] + H+ [periplasm] → Deoxyinosine [cytosol] + H+ [cytosol]

139. Dimethylamine diffusion extracellular to periplasm (DMAtex)
   Dimethylamine [extracellular space] ⇌ Dimethylamine [periplasm]

140. Dimethylamine transport via proton symport, reversible, periplasmatic (DMAt2rpp)
   Dimethylamine [periplasm] + H+ [periplasm] ⇌ Dimethylamine [cytosol] + H+ [cytosol]

141. 2-deoxy-D-ribose diffusion extracellular to periplasm (DRIBtex)
   2-deoxy-D-ribose [extracellular space] ⇌ 2-deoxy-D-ribose [periplasm]

142. Deoxyribose transport via ABC system, periplasmatic (DRIBabcpp)
   ATP [cytosol] + 2-deoxy-D-ribose [periplasm] + H2O [cytosol] → ADP [cytosol] + 2-deoxy-D-ribose [cytosol] + H+ [cytosol] + phosphate [cytosol]

143. Deoxyuridine diffusion extracellular to periplasm (DURItex)
   Deoxyuridine [extracellular space] ⇌ Deoxyuridine [periplasm]

144. deoxyuridine transport in via proton symport, periplasmatic (DURIt2pp)
   Deoxyuridine [periplasm] + H+ [periplasm] → Deoxyuridine [cytosol] + H+ [cytosol]

145. etha[c] diffusion extracellular to periplasm (ETHAtex)
   Ethanolamine [extracellular space] ⇌ Ethanolamine [periplasm]

146. Ethanolamine transport in via proton symport, periplasmatic (ETHAt2pp)
   Ethanolamine [periplasm] + H+ [periplasm] → Ethanolamine [cytosol] + H+ [cytosol]

147. ethanesulfonate diffusion extracellular to periplasm (ETHSO3tex)
   ethanesulfonate [extracellular space] ⇌ ethanesulfonate [periplasm]

148. ethanesulfonate transport via ABC system, periplasmatic (ETHSO3abcpp)
   ATP [cytosol] + ethanesulfonate [periplasm] + H2O [cytosol] → ADP [cytosol] + ethanesulfonate [cytosol] + H+ [cytosol] + phosphate [cytosol]

149. ethanol diffusion extracellular to periplasm (ETOHtex)
   Ethanol [extracellular space] ⇌ Ethanol [periplasm]

150. ethanol reversible transport via proton symport, periplasmatic (ETOHt2rpp)
   Ethanol [periplasm] + H+ [periplasm] ⇌ Ethanol [cytosol] + H+ [cytosol]

151. formaldehyde diffusion extracellular to periplasm (FALDtex)
   formaldehyde [extracellular space] ⇌ formaldehyde [periplasm]

152. Free Diffusion, periplasmatic (r1421pp)
   formaldehyde [periplasm] ⇌ formaldehyde [cytosol]

153. Fe2+ diffusion extracellular to periplasm (FE2tex)
   Fe2+ [extracellular space] ⇌ Fe2+ [periplasm]

154. iron (II) transport via ABC system, periplasmatic (FE2abcpp)
   ATP [cytosol] + Fe2+ [periplasm] + H2O [cytosol] → ADP [cytosol] + Fe2+ [cytosol] + H+ [cytosol] + phosphate [cytosol]

155. Fe3+ diffusion extracellular to periplasm (FE3tex)
   Fe3+ [extracellular space] ⇌ Fe3+ [periplasm]

156. iron (III) transport via ABC system, periplasmatic (FE3abcpp), EC 3.6.3.30
   ATP [cytosol] + Fe3+ [periplasm] + H2O [cytosol] → ADP [cytosol] + Fe3+ [cytosol] + H+ [cytosol] + phosphate [cytosol]

157. iron III transport, periplasmatic (FE3t4pp)
   Fe3+ [periplasm] → Fe3+ [cytosol]

158. Ferrichrome diffusion extracellular to periplasm (FECRMtex)
   Ferrichrome [extracellular space] ⇌ Ferrichrome [periplasm]

159. Ferrichrome transport via ABC module, periplasmatic (FECRMabcpp), EC 3.6.3.34
   ATP [cytosol] + Ferrichrome [periplasm] + H2O [cytosol] → ADP [cytosol] + Ferrichrome [cytosol] + H+ [cytosol] + phosphate [cytosol]

160. Folate secretion, periplasmatic (FOLtepp)
   Folate [cytosol] → Folate [periplasm]

161. Folate diffusion extracellular to periplasm (FOLtex)
   Folate [extracellular space] ⇌ Folate [periplasm]

162. Formate diffusion extracellular to periplasm (FORtex)
   Formate [extracellular space] ⇌ Formate [periplasm]

163. formate transport in via proton symport, periplasmatic (FORt2rpp)
   Formate [periplasm] + H+ [periplasm] ⇌ Formate [cytosol] + H+ [cytosol]

164. D-Fructuronate diffusion extracellular to periplasm (FRUURtex)
   D-Fructuronate [extracellular space] ⇌ D-Fructuronate [periplasm]

165. D-fructuronate transport via proton symport, reversible, periplasmatic (FRUURt2rpp)
   D-Fructuronate [periplasm] + H+ [periplasm] ⇌ D-Fructuronate [cytosol] + H+ [cytosol]

166. D-Fructose diffusion extracellular to periplasm (FRUtex)
   D-Fructose [extracellular space] ⇌ D-Fructose [periplasm]

167. D-fructose transport via PEP:Pyr PTS, periplasmatic (FRUptspp)
   D-Fructose [periplasm] + Phosphoenolpyruvate [cytosol] → D-Fructose 1-phosphate [cytosol] + Pyruvate [cytosol]

168. L-Fucose 1-phosphate diffusion extracellular to periplasm (FUC1P_Ltex)
   L-Fucose 1-phosphate [extracellular space] ⇌ L-Fucose 1-phosphate [periplasm]

169. Fucose 1-phosphate transport via phosphate antiport, periplasmatic (F1PPtpp)
   L-Fucose 1-phosphate [periplasm] + 2 phosphate [cytosol] ⇌ L-Fucose 1-phosphate [cytosol] + 2 phosphate [periplasm]

170. Fumarate diffusion extracellular to periplasm (FUMtex)
   Fumarate [extracellular space] ⇌ Fumarate [periplasm]

171. Fumarate transport via proton symport (2 H), periplasmatic (FUMt2_2pp)
   Fumarate [periplasm] + 2 H+ [periplasm] → Fumarate [cytosol] + 2 H+ [cytosol]

172. Fumarate transport via diffusion, periplasmatic (FUMtpp)
   Fumarate [cytosol] ⇌ Fumarate [periplasm]

173. fumarate irreversible transport via symport, periplasmatic (FUMt2pp)
   Fumarate [periplasm] + H+ [periplasm] → Fumarate [cytosol] + H+ [cytosol]

174. D-Glucose 6-phosphate diffusion extracellular to periplasm (G6Ptex)
   D-Glucose 6-phosphate [extracellular space] ⇌ D-Glucose 6-phosphate [periplasm]

175. Glucose-6-phosphate transport via phosphate antiport, periplasmatic (G6Pt6_2pp)
   D-Glucose 6-phosphate [periplasm] + 2 phosphate [cytosol] → D-Glucose 6-phosphate [cytosol] + 2 phosphate [periplasm]

176. D-Galactonate diffusion extracellular to periplasm (GALCTN_Dtex)
   D-Galactonate [extracellular space] ⇌ D-Galactonate [periplasm]

177. D-galactonate transport via proton symport, reversible, periplasmatic (GALCTNt2rpp)
   D-Galactonate [periplasm] + H+ [periplasm] ⇌ D-Galactonate [cytosol] + H+ [cytosol]

178. D-Galactarate diffusion extracellular to periplasm (GALCT_Dtex)
   D-Galactarate [extracellular space] ⇌ D-Galactarate [periplasm]

179. galactarate transport in via proton symport, periplasmatic (GALACtpp)
   D-Galactarate [periplasm] + H+ [periplasm] ⇌ D-Galactarate [cytosol] + H+ [cytosol]

180. galactitol diffusion extracellular to periplasm (GALTtex)
   galactitol [extracellular space] ⇌ galactitol [periplasm]

181. Galactitol transport via PEP:Pyr PTS, periplasmatic (GALTptspp)
   galactitol [periplasm] + Phosphoenolpyruvate [cytosol] → Galactitol 1-phosphate [cytosol] + Pyruvate [cytosol]

182. galacturonate transport in via proton symport, periplasmatic (GALURt2rpp)
   D-Galacturonate [cytosol] + H+ [cytosol] ⇌ D-Galacturonate [periplasm] + H+ [periplasm]

183. D-Galacturonate diffusion extracellular to periplasm (GALURtex)
   D-Galacturonate [extracellular space] ⇌ D-Galacturonate [periplasm]

184. D-Galactose diffusion extracellular to periplasm (GALtex)
   D-Galactose [extracellular space] ⇌ D-Galactose [periplasm]

185. D-galactose transport via ABC system, periplasmatic (GALabcpp), EC 3.6.3.17
   ATP [cytosol] + D-Galactose [periplasm] + H2O [cytosol] → ADP [cytosol] + D-Galactose [cytosol] + H+ [cytosol] + phosphate [cytosol]

186. D-Galactose Transport via Proton Symport, periplasmatic (GALt2_2pp)
   D-Galactose [periplasm] + 2 H+ [periplasm] ⇌ D-Galactose [cytosol] + 2 H+ [cytosol]

187. D-Glucosamine diffusion extracellular to periplasm (GAMtex)
   D-Glucosamine [extracellular space] ⇌ D-Glucosamine [periplasm]

188. D-glucosamine transport via PEP:Pyr PTS, periplasmatic (GAMptspp)
   D-Glucosamine [periplasm] + Phosphoenolpyruvate [cytosol] → D-Glucosamine 6-phosphate [cytosol] + Pyruvate [cytosol]

189. gamma-butyrobetaine transport, periplasmatic (GBBTNtpp)
   gamma-butyrobetaine [cytosol] → gamma-butyrobetaine [periplasm]

190. D-gluconate diffusion extracellular to periplasm (GLCNtex)
   D-gluconate [extracellular space] ⇌ D-gluconate [periplasm]

191. D-gluconate transport via proton symport, reversible, periplasmatic (GLCNt2rpp)
   D-gluconate [periplasm] + H+ [periplasm] ⇌ D-gluconate [cytosol] + H+ [cytosol]

192. D-glucarate(2-) diffusion extracellular to periplasm (GLCRtex)
   D-glucarate(2-) [extracellular space] ⇌ D-glucarate(2-) [periplasm]

193. glucarate transport in via proton symport, periplasmatic (GLCRt2pp)
   D-glucarate(2-) [periplasm] + H+ [periplasm] ⇌ D-glucarate(2-) [cytosol] + H+ [cytosol]

194. D-glucuronate diffusion extracellular to periplasm (GLCURtex)
   D-glucuronate [extracellular space] ⇌ D-glucuronate [periplasm]

195. glucuronate transport in via proton symport, periplasmatic (GLCURt2rpp)
   D-glucuronate [periplasm] + H+ [periplasm] ⇌ D-glucuronate [cytosol] + H+ [cytosol]

196. D-glucose diffusion extracellular to periplasm (GLC_Dtex)
   D-glucose [extracellular space] ⇌ D-glucose [periplasm]

197. D-glucose transport via ABC system, periplasmatic (GLCabcpp), EC 3.6.3.17
   ATP [cytosol] + D-glucose [periplasm] + H2O [cytosol] → ADP [cytosol] + D-glucose [cytosol] + H+ [cytosol] + phosphate [cytosol]

198. D-glucose transport via PEP:Pyr PTS, periplasmatic (GLCptspp)
   D-glucose [periplasm] + Phosphoenolpyruvate [cytosol] → D-Glucose 6-phosphate [cytosol] + Pyruvate [cytosol]

199. D-glucose transport in via proton symport, periplasmatic (GLCt2pp)
   D-glucose [periplasm] + H+ [periplasm] → D-glucose [cytosol] + H+ [cytosol]

200. L-glutamine diffusion extracellular to periplasm (GLN_Ltex)
   L-glutamine [extracellular space] ⇌ L-glutamine [periplasm]

201. L-glutamine transport via ABC system, periplasmatic (GLNabcpp), EC 3.6.3.21
   ATP [cytosol] + L-glutamine [periplasm] + H2O [cytosol] → ADP [cytosol] + L-glutamine [cytosol] + H+ [cytosol] + phosphate [cytosol]

202. L-glutamine reversible transport via proton symport, periplasmatic (GLNt2rpp)
   L-glutamine [periplasm] + H+ [periplasm] ⇌ L-glutamine [cytosol] + H+ [cytosol]

203. L-glutamate diffusion extracellular to periplasm (GLU_Ltex)
   L-glutamate [extracellular space] ⇌ L-glutamate [periplasm]

204. L-glutamate transport via ABC system, periplasmatic (GLUabcpp), EC 3.6.3.21
   ATP [cytosol] + L-glutamate [periplasm] + H2O [cytosol] → ADP [cytosol] + L-glutamate [cytosol] + H+ [cytosol] + phosphate [cytosol]

205. L-glutamate transport in via proton symport, periplasmatic (GLUt2pp)
   L-glutamate [periplasm] + H+ [periplasm] → L-glutamate [cytosol] + H+ [cytosol]

206. Major Facilitator (Mfs) Tcdb:2.A.18.6.3, periplasmatic (r1144pp)
   L-glutamate [periplasm] + Sodium [periplasm] → L-glutamate [cytosol] + Sodium [cytosol]

207. Glycyl-L-asparagine diffusion extracellular to periplasm (GLYASNtex)
   Glycyl-L-asparagine [extracellular space] ⇌ Glycyl-L-asparagine [periplasm]

208. Glycyl-L-asparagine transport via ABC system, periplasmatic (GLYASNabcpp)
   ATP [cytosol] + Glycyl-L-asparagine [periplasm] + H2O [cytosol] → ADP [cytosol] + Glycyl-L-asparagine [cytosol] + H+ [cytosol] + phosphate [cytosol]

209. Glycyl-L-aspartate diffusion extracellular to periplasm (GLYASPtex)
   Glycyl-L-aspartate [extracellular space] ⇌ Glycyl-L-aspartate [periplasm]

210. Glycyl-L-aspartate transport via ABC system, periplasmatic (GLYASPabcpp)
   ATP [cytosol] + Glycyl-L-aspartate [periplasm] + H2O [cytosol] → ADP [cytosol] + Glycyl-L-aspartate [cytosol] + H+ [cytosol] + phosphate [cytosol]

211. glycine betaine diffusion extracellular to periplasm (GLYBtex)
   glycine betaine [extracellular space] ⇌ glycine betaine [periplasm]

212. Glycine betaine transport via ABC system, periplasmatic (GLYBabcpp)
   ATP [cytosol] + glycine betaine [periplasm] + H2O [cytosol] → ADP [cytosol] + glycine betaine [cytosol] + H+ [cytosol] + phosphate [cytosol]

213. Glycine betaine transport via proton symport, reversible, periplasmatic (GLYBt2rpp)
   glycine betaine [periplasm] + H+ [periplasm] ⇌ glycine betaine [cytosol] + H+ [cytosol]

214. Glycerol 3-phosphate diffusion extracellular to periplasm (GLYC3Ptex)
   Glycerol 3-phosphate [extracellular space] ⇌ Glycerol 3-phosphate [periplasm]

215. sn-Glycerol 3-phosphate transport via ABC system, periplasmatic (GLYC3Pabcpp), EC 3.6.3.20
   ATP [cytosol] + Glycerol 3-phosphate [periplasm] + H2O [cytosol] → ADP [cytosol] + Glycerol 3-phosphate [cytosol] + H+ [cytosol] + phosphate [cytosol]

216. glycerol-3-phosphate transport in via proton symport irreversible, periplasmatic (GLYC3Ptipp)
   Glycerol 3-phosphate [periplasm] + H+ [periplasm] → Glycerol 3-phosphate [cytosol] + H+ [cytosol]

217. glycolate diffusion extracellular to periplasm (GLYCLTtex)
   glycolate [extracellular space] ⇌ glycolate [periplasm]

218. glycolate transport via proton symport, reversible, periplasmatic (GLYCLTt2rpp)
   glycolate [periplasm] + H+ [periplasm] ⇌ glycolate [cytosol] + H+ [cytosol]

219. Gly-Cys diffusion extracellular to periplasm (GLYCYStex)
   Gly-Cys [extracellular space] ⇌ Gly-Cys [periplasm]

220. Gly-Cys ABC transporter, periplasmatic (GLYCYSabcpp)
   ATP [cytosol] + Gly-Cys [periplasm] + H2O [cytosol] → ADP [cytosol] + Gly-Cys [cytosol] + H+ [cytosol] + phosphate [cytosol]

221. Glycerol diffusion extracellular to periplasm (GLYCtex)
   Glycerol [extracellular space] ⇌ Glycerol [periplasm]